Glycerophospholipid metabolism in Cryobacterium fucosi

Class: Membrane lipid metabolism. Proteins placed by automatic annotation (unreviewed entries).

Member: glycerol-3-phosphate dehydrogenase [NAD(P)(+)] (EC 1.1.1.94); glycerol-3-phosphate dehydrogenase (NAD(+)) (EC 1.1.1.8). Genes: gpsA (E3T48_08865, A0A4R9B7J2)
  sn-glycerol 3-phosphate + NAD(+) = dihydroxyacetone phosphate + NADH + H(+) [RHEA:11092]
  sn-glycerol 3-phosphate + NADP(+) = dihydroxyacetone phosphate + NADPH + H(+) [RHEA:11096]
